L-lysine degradation via saccharopine pathway in Kriegella aquimaris

Class: Amino-acid degradation. Proteins placed by automatic annotation (unreviewed entries).

Sub-pathway: glutaryl-CoA from L-lysine
Step 6 of 6: dihydrolipoyllysine-residue succinyltransferase (EC 2.3.1.61). Genes: SAMN04488514_11639 (A0A1G9WRS8)
  N(6)-[(R)-dihydrolipoyl]-L-lysyl-[protein] + succinyl-CoA = N(6)-[(R)-S(8)-succinyldihydrolipoyl]-L-lysyl-[protein] + CoA [RHEA:15213]
